EMBL GEMs Thiocystis violascens DSM 198: Pyruvate metabolism
Organism: Thiocystis violascens DSM 198
8 reactions and 8 genes.
The model file names no subsystems; reactions are grouped by the subsystem or pathway that their identifiers have in BiGG, VMH, KEGG or MetaCyc, so a group may be only a fragment of its pathway.

1. Acetate kinase, EC 2.7.2.15
   Acetate + ATP <=> Acetyl phosphate + ADP  (cytosol)
   Genes: WP_014777051.1 or WP_014777499.1

2. Phosphotransacetylase, EC 2.3.1.8
   Acetyl-CoA + Phosphate <=> Acetyl phosphate + CoA  (cytosol)
   Genes: WP_014777052.1 or WP_014777498.1

3. Acetyl-CoA synthetase, EC 6.2.1.1
   Acetate + ATP + CoA => Acetyl-CoA + AMP + Diphosphate  (cytosol)
   Genes: WP_014776821.1

4. Aldose reductase (acetol)
   Acetol + H+ + NADPH => (S)-Propane-1,2-diol + NADP+  (cytosol)

5. Oxaloacetate decarboxylase, EC 4.1.1.3
   H+ + Oxaloacetate => CO2 + Pyruvate  (cytosol)
   Genes: WP_014776651.1

6. Pyruvate synthase
   CoA + 2 Flavodoxin semi oxidized + Pyruvate => Acetyl-CoA + CO2 + 2 Flavodoxin reduced + H+  (cytosol)
   Genes: WP_014780046.1

7. Alcohol dehydrogenase  reverse rxn  acetaldehyde   ethanol, EC 1.1.1.71
   Acetaldehyde + H+ + NADH => Ethanol + NAD+  (cytosol)
   Genes: WP_014776792.1

8. Alcohol dehydrogenase (ethanol), EC 1.1.1.71
   Ethanol + NAD+ <=> Acetaldehyde + H+ + NADH  (cytosol)
   Genes: WP_014776792.1

Genes: WP_014777051.1, WP_014777499.1, WP_014776821.1, WP_014776792.1, WP_014776651.1, WP_014780046.1, WP_014777052.1, WP_014777498.1